RNA polymerase in Faecalibacterium prausnitzii A2165

Genome GCF_002734145.1 (Clostridia); 7 of 16 orthologous groups present.

- RpoA, DNA-directed RNA polymerase, alpha subunit/40 kD subunit (COG0202): CG447_RS10630 (WP_035394747.1, 318 aa)
- RpoB, DNA-directed RNA polymerase, beta subunit/140 kD subunit (COG0085): CG447_RS13925 (WP_099357303.1, 1273 aa)
- RpoC, DNA-directed RNA polymerase, beta' subunit/160 kD subunit (COG0086): CG447_RS13930 (WP_005930560.1, 1191 aa)
- RpoD, DNA-directed RNA polymerase, sigma subunit (sigma70/sigma32) (COG0568): CG447_RS06455 (WP_005929425.1, 221 aa), CG447_RS07730 (WP_005930202.1, 461 aa), CG447_RS13920 (WP_005930568.1, 359 aa)
- RpoE, DNA-directed RNA polymerase specialized sigma subunit, sigma24 family (COG1595): CG447_RS00465 (WP_099357170.1, 140 aa), CG447_RS00480 (WP_035394329.1, 137 aa), CG447_RS00490 (WP_035394327.1, 153 aa), CG447_RS00640 (WP_005934480.1, 157 aa), CG447_RS00700 (WP_005934461.1, 181 aa), CG447_RS02205 (WP_003533443.1, 170 aa), CG447_RS02215 (WP_005932499.1, 166 aa), CG447_RS02280 (WP_035394353.1, 174 aa), CG447_RS02500 (WP_021421424.1, 146 aa), CG447_RS05480 (WP_005935735.1, 180 aa), CG447_RS06285 (WP_005929342.1, 163 aa), CG447_RS06890 (WP_005929744.1, 161 aa), CG447_RS08170 (WP_005922902.1, 186 aa), CG447_RS08275 (WP_005928648.1, 140 aa), CG447_RS11660 (WP_035394772.1, 182 aa), CG447_RS11975 (WP_005934952.1, 176 aa), CG447_RS15520 (WP_242651664.1, 104 aa), CG447_RS15525 (WP_005934409.1, 84 aa)
- FliA, DNA-directed RNA polymerase specialized sigma subunit (COG1191): CG447_RS00205 (WP_005933719.1, 147 aa)
- RPC10, DNA-directed RNA polymerase, subunit RPC12/RpoP, contains C4-type Zn-finger (COG1996): CG447_RS07510 (WP_005930134.1, 366 aa), CG447_RS11485 (WP_005935435.1, 363 aa)
Not found in this genome: RpoE (COG3343), RpoEps (COG5503), RpoF (COG1460), RpoN (COG1508), RpoZ (COG1758), RPB5 (COG2012), RPB7 (COG1095), RPB9 (COG1594), RPB11 (COG1761)
